Tetrahydrofolate interconversion in Gonapodya prolifera JEL478

Class: One-carbon metabolism. Proteins placed by automatic annotation (unreviewed entries).

Member: glycine hydroxymethyltransferase (EC 2.1.2.1). Genes: M427DRAFT_52639 (A0A139ASW3), M427DRAFT_51006 (A0A139AXV3)
  (6R)-5,10-methylene-5,6,7,8-tetrahydrofolate + glycine + H2O = (6S)-5,6,7,8-tetrahydrofolate + L-serine [RHEA:15481]
Member: formate--tetrahydrofolate ligase (EC 6.3.4.3). Genes: M427DRAFT_101371 (A0A139A6W5)
  (6S)-5,6,7,8-tetrahydrofolate + formate + ATP = (6R)-10-formyltetrahydrofolate + ADP + phosphate [RHEA:20221]
Other members. Genes: M427DRAFT_404698 (A0A139AU08)
